Pantothenate/CoA biosynthesis in Thiosulfativibrio zosterae AkT22

Genome GCF_011398155.1 (Gammaproteobacteria); 6 of 13 orthologous groups present.

- PanB, Ketopantoate hydroxymethyltransferase (COG0413; EC 2.1.2.11): THMIRH_RS09110 (WP_173291796.1, 260 aa)
  (6R)-5,10-methylene-5,6,7,8-tetrahydrofolate + 3-methyl-2-oxobutanoate + H2O = 2-dehydropantoate + (6S)-5,6,7,8-tetrahydrofolate
- PanD, Aspartate 1-decarboxylase (COG0853; EC 4.1.1.11): THMIRH_RS09090 (WP_173291792.1, 129 aa)
  L-aspartate + H(+) = beta-alanine + CO2
- PanC, Pantothenate synthetase (pantoate--beta-alanine ligase, AMP-forming) (COG0414; EC 6.3.2.1): THMIRH_RS09105 (WP_173291795.1, 291 aa)
  (R)-pantoate + beta-alanine + ATP = (R)-pantothenate + AMP + diphosphate + H(+)
- CoaBC, Phosphopantothenoylcysteine synthetase (COG0452; EC 4.1.1.36;EC 6.3.2.5): THMIRH_RS01455 (WP_173290055.1, 413 aa)
  N-[(R)-4-phosphopantothenoyl]-L-cysteine + H(+) = (R)-4'-phosphopantetheine + CO2; (R)-4'-phosphopantothenate + L-cysteine + CTP = N-[(R)-4-phosphopantothenoyl]-L-cysteine + CMP + diphosphate + H(+)
- CoaD, Phosphopantetheine adenylyltransferase (COG0669; EC 2.7.7.3): THMIRH_RS01360 (WP_173290020.1, 161 aa)
  (R)-4'-phosphopantetheine + ATP + H(+) = 3'-dephospho-CoA + diphosphate
- CoaE, Dephospho-CoA kinase (COG0237; EC 2.7.1.24): THMIRH_RS03520 (WP_173290790.1, 207 aa)
  3'-dephospho-CoA + ATP = ADP + CoA + H(+)
Not found in this genome: PanE (COG1893), GadA (COG0076), aPPS (COG1701), CoaA (COG1072), PanK (COG5146), PoK (COG1829), CAB4 (COG1019)
